Galactose metabolism in Treponema berlinense

Class: Carbohydrate metabolism. Proteins placed by automatic annotation (unreviewed entries).

Member: galactokinase (EC 2.7.1.6). Genes: galK (SAMN02745152_01171, A0A1T4NDI5)
  alpha-D-galactose + ATP = alpha-D-galactose 1-phosphate + ADP + H(+) [RHEA:13553]
Member: UDP-glucose 4-epimerase (EC 5.1.3.2). Genes: SAMN02745152_02012 (A0A1T4QJD0)
  UDP-alpha-D-glucose = UDP-alpha-D-galactose [RHEA:22168]
